Riboflavin/FAD biosynthesis in Pseudoclavibacter Marseille-Q3772

Genome GCF_916618895.1 (Actinomycetota); 2 of 12 orthologous groups present.

- RibD2, 5-amino-6-(5-phosphoribosylamino)uracil reductase (COG1985; EC 1.1.1.193): LG370_RS02470 (WP_225751249.1, 262 aa)
- RibF1, FAD synthase (COG0196; EC 2.7.7.2): LG370_RS01255 (WP_225751035.1, 318 aa)
Not found in this genome: ribA (COG0807), gch3 (COG2429), ArfB (COG1402), RibD1 (COG0117), RibB (COG0108), RibE (COG0054), RibC (COG0307), RibCA (COG1731), RifK (COG1339), RibL (COG0615)
